Organism: Schrenkiella parvula
Source: MapMan bin assignment (PLAZA 5.0)

Genes assigned to this bin (3):
- Sp6g11560
- Sp7g23940
- Sp6g01820

MapMan bin: Coenzyme metabolism > iron-sulfur cluster assembly machinery > plastidial SUF system > transfer phase > scaffold protein (NFU1/2/3)
Identifier: 7.11.1.2.2
Parent bin: Coenzyme metabolism > iron-sulfur cluster assembly machinery > plastidial SUF system > transfer phase
